Organism: Sorghum bicolor
Source: MapMan bin assignment (PLAZA 5.0)

Biosynthesis (17):
LOC110433937, LOC8060223, LOC8062350, LOC8063024, LOC8065914, LOC8066101, LOC8068925, LOC8069173, LOC8070630, LOC8070632, LOC8072881, LOC8076104, LOC8077143, LOC8081038, LOC8082964, LOC8083288, Sobic.005G038100

Modification (2):
- LOC8054238 (uncharacterized LOC8054238)
- LOC8061013 (uncharacterized LOC8061013)

MapMan bin: Cell wall organisation > hemicellulose > arabinogalactan
Identifier: 21.2.5
Parent bin: Cell wall organisation > hemicellulose
Child terms with annotated genes: Cell wall organisation > hemicellulose > arabinogalactan > biosynthesis (17); Cell wall organisation > hemicellulose > arabinogalactan > modification (2)
